1720316.4 (emmamglass/ProbioticsAndWomensHealth): Benzoate degradation
Organism: Senegalia massiliensis
5 reactions and 5 genes.
The model file names no subsystems; reactions are grouped by the subsystem or pathway that their identifiers have in BiGG, VMH, KEGG or MetaCyc, so a group may be only a fragment of its pathway.
Gene identifiers with a prefix, such as cted:CTEST_00110, appear to be sequence matches in KEGG and can belong to other species.

1. 4-Carboxymethylbut-3-en-4-olide enol-lactonohydrolase, EC 3.1.1.24
   3-oxoadipate-enol-lactone + H2O ⇌ 3-Oxoadipate + H+  (cytosol)
   Genes: cted:CTEST_00110 or mmr:Mmar10_0314

2. 2,5-Dihydro-5-oxofuran-2-acetate lyase (decyclizing), EC 5.5.1.1
   cis,cis-Muconate + H+ ⇌ (+)-Muconolactone  (cytosol)
   Genes: pdx:Psed_0821

3. Catechol:oxygen 2,3-oxidoreductase(decyclizing), EC 1.13.11.2
   Catechol + O2 → 2-Hydroxymuconic semialdehyde + H+  (cytosol)
   Genes: prd:F7984_16925

4. 2,3-dihydroxybenzenesulfonate 2,3-dioxygenase, EC 1.13.11.2
   3-Sulfocatechol + H2O + O2 → 2-Hydroxymuconate + 2 H+ + Sulfite  (cytosol)
   Genes: prd:F7984_16925

5. (S)-3-Hydroxybutanoyl-CoA:NADP+ oxidoreductase, EC 1.1.1.157
   NADPH + H+ + Acetoacetyl-CoA ⇌ NADP + (S)-3-Hydroxybutyryl-CoA  (cytosol)
   Genes: cazo:G3A45_12595